ERBB2
Organism: Pan troglodytes

Ligands in cell-cell communication lists:
1. BTC: listed by ConnectomeDB2025; inferred from the human pair; PMID 21897861, 25086039
2. EFNB1: listed by ConnectomeDB2025; inferred from the human pair; PMID 22279592
3. EGF: listed by ConnectomeDB2025; inferred from the human pair; PMID 12093292
4. HBEGF: listed by ConnectomeDB2025; inferred from the human pair; PMID 12958167
5. L1CAM: listed by ConnectomeDB2025; inferred from the human pair; PMID 22815787
6. NRG1: listed by ConnectomeDB2025; inferred from the human pair; PMID 1350381, 7514177
7. NRG3: listed by ConnectomeDB2025; inferred from the human pair; PMID 9772300
8. PLA2G2A: listed by ConnectomeDB2025; inferred from the human pair; PMID 28440478
9. TGFA: listed by ConnectomeDB2025; inferred from the human pair; PMID 10918572